A KEGG organism pathway
Organism: Pyrgilauda ruficollis (rufous-necked snowfinch) (Eukaryotes > Animals > Birds > Passeriformes)
The steps and any description are KEGG's general ones. This genome's genes are matched to them by orthology.

Genes
- HSPA8 (121360650): heat shock cognate 71 kDa protein [K03283]
- SNW1 (121355934): SNW domain-containing protein 1 isoform X1 [K06063]
- 121363745: SNW domain-containing protein 1-like [K06063]
- PPIE (121349958): peptidyl-prolyl cis-trans isomerase E [K09564; EC 5.2.1.8]
- PPIH (121365799): peptidyl-prolyl cis-trans isomerase H isoform X1 [K09567; EC 5.2.1.8]
- PRPF19 (121355179): pre-mRNA-processing factor 19 [K10599; EC 2.3.2.27]
- SNRPB (121359587): small nuclear ribonucleoprotein-associated proteins B and B' [K11086]
- SNRPD1 (121353114): small nuclear ribonucleoprotein Sm D1 [K11087]
- SNRPD3 (121365106): small nuclear ribonucleoprotein Sm D3 [K11088]
- SNRPA (121359423): U1 small nuclear ribonucleoprotein A [K11091]
- SNRPA1 (121354579): U2 small nuclear ribonucleoprotein A' [K11092]
- SNRPB2 (121358815): U2 small nuclear ribonucleoprotein B'' [K11094]
- SNRPC (121353547): U1 small nuclear ribonucleoprotein C isoform X1 [K11095]
- SNRPE (121355226): small nuclear ribonucleoprotein E isoform X1 [K11097]
- SNRPF (121357226): small nuclear ribonucleoprotein F [K11098]
- SNRPG (121352745): small nuclear ribonucleoprotein G isoform X1 [K11099]
- LSM3 (121352472): U6 snRNA-associated Sm-like protein LSm3 [K12622]
- LSM4 (121352675): U6 snRNA-associated Sm-like protein LSm4 [K12623]
- LSM5 (121349038): U6 snRNA-associated Sm-like protein LSm5 isoform X1 [K12624]
- LSM6 (121365243): U6 snRNA-associated Sm-like protein LSm6 [K12625]
- LSM7 (121354664): U6 snRNA-associated Sm-like protein LSm7 [K12626]
- LSM8 (121355822): LSM8 homolog, U6 small nuclear RNA associated isoform X1 [K12627]
- PRPF4 (121357620): U4/U6 small nuclear ribonucleoprotein Prp4 isoform X1 [K12662]
- PPIL1 (121365426): peptidyl-prolyl cis-trans isomerase-like 1 isoform X1 [K12733; EC 5.2.1.8]
- HNRNPA3 (121356738): heterogeneous nuclear ribonucleoprotein A3 isoform X1 [K12741]
- DDX46 (121361347): probable ATP-dependent RNA helicase DDX46 [K12811; EC 5.6.2.7]
- DHX38 (121362309): pre-mRNA-splicing factor ATP-dependent RNA helicase PRP16 isoform X1 [K12815; EC 5.6.2.6]
- CDC40 (121359302): pre-mRNA-processing factor 17 [K12816]
- PRPF18 (121362341): pre-mRNA-splicing factor 18 isoform X1 [K12817]
- DHX8 (121351142): ATP-dependent RNA helicase DHX8 [K12818; EC 5.6.2.6]
- 121351073: LOW QUALITY PROTEIN: pre-mRNA-splicing factor SLU7-like [K12819]
- SLU7 (121364592): pre-mRNA-splicing factor SLU7 isoform X1 [K12819]
- DHX15 (121349164): pre-mRNA-splicing factor ATP-dependent RNA helicase DHX15 [K12820; EC 5.6.2.6]
- PRPF40A (121353450): pre-mRNA-processing factor 40 homolog A [K12821]
- RBM25 (121349538): RNA-binding protein 25 [K12822]
- DDX5 (121363373): probable ATP-dependent RNA helicase DDX5 isoform X1 [K12823; EC 5.6.2.7]
- TCERG1 (121365598): transcription elongation regulator 1 isoform X1 [K12824]
- SF3A1 (121365065): splicing factor 3A subunit 1 [K12825]
- SF3A2 (121353364): splicing factor 3A subunit 2 [K12826]
- 121348678: LOW QUALITY PROTEIN: splicing factor 3A subunit 3-like [K12827]
- SF3A3 (121360000): splicing factor 3A subunit 3 [K12827]
- SF3B1 (121356482): splicing factor 3B subunit 1 isoform X1 [K12828]
- SF3B3 (121348941): splicing factor 3B subunit 3 [K12830]
- 121357698: splicing factor 3B subunit 4-like [K12831]
- 121357704: splicing factor 3B subunit 4 [K12831]
- SF3B5 (121354870): splicing factor 3B subunit 5 [K12832]
- SF3B6 (121360823): splicing factor 3B subunit 6 [K12833]
- PHF5A (121361154): PHD finger-like domain-containing protein 5A isoform X1 [K12834]
- DDX42 (121352426): ATP-dependent RNA helicase DDX42 [K12835; EC 5.6.2.7]
- U2AF1 (121364505): splicing factor U2AF 35 kDa subunit isoform X1 [K12836]
- PUF60 (121356140): poly(U)-binding-splicing factor PUF60 isoform X1 [K12838]
- SMNDC1 (121350210): survival of motor neuron-related-splicing factor 30 [K12839]
- RBM17 (121356393): splicing factor 45 isoform X1 [K12840]
- CHERP (121349917): calcium homeostasis endoplasmic reticulum protein isoform X1 [K12841]
- U2SURP (121357908): U2 snRNP-associated SURP motif-containing protein isoform X1 [K12842]
- PRPF3 (121353563): U4/U6 small nuclear ribonucleoprotein Prp3 isoform X1 [K12843]
- SNU13 (121361108): NHP2-like protein 1 [K12845]
- SNRNP27 (121359947): U4/U6.U5 small nuclear ribonucleoprotein 27 kDa protein isoform X1 [K12846]
- USP39 (121359776): U4/U6.U5 tri-snRNP-associated protein 2 [K12847]
- ZMAT2 (121364640): zinc finger matrin-type protein 2 [K12848]
- PRPF38A (121362213): pre-mRNA-splicing factor 38A [K12849]
- PRPF38B (121360078): pre-mRNA-splicing factor 38B [K12850]
- EFTUD2 (121350564): 116 kDa U5 small nuclear ribonucleoprotein component [K12852]
- SNRNP200 (121355593): U5 small nuclear ribonucleoprotein 200 kDa helicase [K12854; EC 5.6.2.6]
- PRPF6 (121348614): pre-mRNA-processing factor 6 [K12855]
- PRPF8 (121361815): pre-mRNA-processing-splicing factor 8 [K12856]
- SNRNP40 (121359871): U5 small nuclear ribonucleoprotein 40 kDa protein [K12857]
- DDX23 (121356303): probable ATP-dependent RNA helicase DDX23 isoform X1 [K12858; EC 5.6.2.7]
- TXNL4A (121351878): thioredoxin-like protein 4A isoform X1 [K12859]
- CDC5L (121360804): cell division cycle 5-like protein [K12860]
- BCAS2 (121349790): pre-mRNA-splicing factor SPF27 isoform X1 [K12861]
- PLRG1 (121360272): pleiotropic regulator 1 [K12862]
- CWC15 (121364255): spliceosome-associated protein CWC15 homolog [K12863]
- CTNNBL1 (121359669): beta-catenin-like protein 1 [K12864]
- WBP11 (121357247): WW domain-binding protein 11 [K12866]
- XAB2 (121365659): pre-mRNA-splicing factor SYF1 [K12867]
- SYF2 (121349989): pre-mRNA-splicing factor SYF2 isoform X1 [K12868]
- 121354558: crooked neck-like protein 1 isoform X1 [K12869]
- CRNKL1 (121357103): crooked neck-like protein 1 [K12869]
- ISY1 (121349073): pre-mRNA-splicing factor ISY1 homolog isoform X1 [K12870]
- 121356220: pre-mRNA-splicing factor ISY1 homolog [K12870]
- CCDC12 (121351819): coiled-coil domain-containing protein 12 [K12871]
- RBM22 (121361330): pre-mRNA-splicing factor RBM22 [K12872]
- BUD31 (121350597): protein BUD31 homolog [K12873]
- AQR (121349506): RNA helicase aquarius [K12874]
- RBM8A (121362999): RNA-binding protein 8A [K12876]
- MAGOH (121361910): protein mago nashi homolog [K12877]
- THOC1 (121359091): THO complex subunit 1 isoform X1 [K12878]
- THOC2 (121363004): THO complex subunit 2 isoform X1 [K12879]
- THOC3 (121361285): THO complex subunit 3 [K12880]
- ALYREF (121352792): THO complex subunit 4 [K12881]
- NCBP1 (121363765): nuclear cap-binding protein subunit 1 [K12882]
- NCBP2 (121357954): nuclear cap-binding protein subunit 2 isoform X1 [K12883]
- 121363259: nuclear cap-binding protein subunit 2 [K12883]
- RBMX (121349134): RNA-binding motif protein, X chromosome isoform X1 [K12885]
- 121359419: heterogeneous nuclear ribonucleoprotein K-like [K12886]
- HNRNPK (121360724): heterogeneous nuclear ribonucleoprotein K [K12886]
- HNRNPM (121349895): heterogeneous nuclear ribonucleoprotein M isoform X1 [K12887]
- HNRNPU (121358729): heterogeneous nuclear ribonucleoprotein U [K12888]
- SRSF1 (121361628): serine/arginine-rich splicing factor 1 [K12890]
- SRSF2 (121363829): serine/arginine-rich splicing factor 2 [K12891]
- SRSF3 (121349754): serine/arginine-rich splicing factor 3 [K12892]
- 121349402: serine/arginine-rich splicing factor 5-like isoform X1 [K12893]
- SRSF5 (121349415): serine/arginine-rich splicing factor 5 isoform X1 [K12893]
- SRSF4 (121359948): serine/arginine-rich splicing factor 4 [K12893]
- SRSF6 (121365898): serine/arginine-rich splicing factor 6 [K12893]
- 121358588: serine/arginine-rich splicing factor 7-like isoform X1 [K12896]
- 121358632: serine/arginine-rich splicing factor 7 isoform X1 [K12896]
- TRA2A (121352849): transformer-2 protein homolog alpha isoform X1 [K12897]
- TRA2B (121364016): transformer-2 protein homolog beta isoform X1 [K12897]
- SRSF10 (121349977): serine/arginine-rich splicing factor 10 isoform X1 [K12900]
- EIF4A3 (121358760): eukaryotic initiation factor 4A-III [K13025; EC 5.6.2.7]
- 121348471: splicing factor 1-like [K13095]
- BUD13 (121348538): BUD13 homolog isoform X1 [K13106]
- RBMX2 (121362785): RNA-binding motif protein, X-linked 2 [K13107]
- 121359848: smad nuclear-interacting protein 1-like [K13108]
- SNIP1 (121359913): smad nuclear-interacting protein 1 [K13108]
- THOC5 (121365066): THO complex subunit 5 homolog isoform X1 [K13174]
- THOC7 (121349612): THO complex subunit 7 homolog [K13176]
- 121353380: U1 spliceosomal RNA [K14276]
- 121351795: U2 spliceosomal RNA [K14277]
- 121353435: U2 spliceosomal RNA [K14277]
- 121349344: U5 spliceosomal RNA [K14279]
- 121349347: U5 spliceosomal RNA [K14279]
- 121362255: U5 spliceosomal RNA [K14279]
- 121362264: U5 spliceosomal RNA [K14279]
- CASC3 (121351079): protein CASC3 [K14323]
- RP9 (121352967): retinitis pigmentosa 9 protein isoform X1 [K19604]
- CWC25 (121355848): pre-mRNA-splicing factor CWC25 [K28450]
- 121356300: splicing factor YJU2 [K28527]

Name of this pathway: Spliceosome - Pyrgilauda ruficollis (rufous-necked snowfinch)
KEGG pathway pruf03040
Class: Genetic Information Processing > Transcription
